Organism: Mus musculus (translated from human by orthology)
Modification: phosphorylation
Evidence: text mining, prediction, high-throughput screens or automatic expansion of pathway diagrams; not curated as such by hand; the effect may be indirect

Proteins and sites reported downstream:
- Akt1: Ser473 [Sparser; PMID 19234595]
- Rps6kb1: Thr412 [Sparser; PMID 27345368]
- Stat3: Tyr704 [Sparser; PMID 32308756]; Tyr705 [Sparser; PMID 32308756]; Ser727 [Sparser; PMID 32308756]
- Ulk1: Ser555 [Sparser; PMID 23527250]

Upstream protein: Calb2
Protein name: Calretinin